MapMan bin: Multi-process regulation > Programmed Cell Death (PCD) system > co-suppressor *(BAP)
Species: Solanum tuberosum
Database: MapMan bin assignment (Mercator4 v7, UniTato)
Identifier: 27.2.4
Parent bin: Multi-process regulation > Programmed Cell Death (PCD) system

Genes assigned to this bin (1):
- Soltu.DM.01G032300
